Organism: Ureibacillus chungkukjangi. Proteins placed by automatic annotation (unreviewed entries).

Member: 6-carboxytetrahydropterin synthase (EC 4.1.2.50). Genes: BJ095_10710 (A0A318TUX8)
  7,8-dihydroneopterin 3'-triphosphate + H2O = 6-carboxy-5,6,7,8-tetrahydropterin + triphosphate + acetaldehyde + 2 H(+) [RHEA:27966]
Member: 7-carboxy-7-deazaguanine synthase (EC 4.3.99.3). Genes: queE (BJ095_1079, A0A318TS72)
  6-carboxy-5,6,7,8-tetrahydropterin + H(+) = 7-carboxy-7-carbaguanine + NH4(+) [RHEA:27974]
Member: 7-cyano-7-deazaguanine synthase (EC 6.3.4.20). Genes: queC (BJ095_10711, A0A318U4E3)
  7-carboxy-7-carbaguanine + NH4(+) + 2 ATP = 7-cyano-7-carbaguanine + 2 AMP + 2 diphosphate + 2 H(+) [RHEA:27982]

Pathway: 7-cyano-7-deazaguanine biosynthesis (purine metabolism) in Ureibacillus chungkukjangi.
